Organism: Coffea canephora
Source: MapMan bin assignment (PLAZA 5.0)

Genes assigned to this bin (1):
- Cc10_g03510

MapMan bin: Protein biosynthesis > organelle machinery > plastidial ribosome > small ribosomal subunit proteome > component psRPS9
Identifier: 17.7.2.2.9
Parent bin: Protein biosynthesis > organelle machinery > plastidial ribosome > small ribosomal subunit proteome
